Pathway: Sulfur relay system - Abyssibius alkaniclasticus
KEGG pathway aalk04122
Organism: Abyssibius alkaniclasticus (Prokaryotes > Bacteria > Alphaproteobacteria > Abyssibius)
Derived from the reference map by orthology, which does not show that the pathway is active here.
Only part of this genome's gene assignments is listed here.
Class: Genetic Information Processing > Folding, sorting and degradation

[Interactions and regulation (reference wiring, genes placed by orthology)]
  moaD activates LGT41_0002375 [MOCS2B].

[Genes]
  mnmA (LGT41_0012090): tRNA-uridine 2-sulfurtransferase [K00566; EC 2.8.1.13]
  sseA (LGT41_0006495): thiosulfate/3-mercaptopyruvate sulfurtransferase [K01011; EC 2.8.1.1, 2.8.1.2]
  LGT41_0002375: molybdenum cofactor biosynthesis protein MoaE [K03635; EC 2.8.1.12]
  moaD (LGT41_0002380): sulfur-carrier protein [K03636]
  moaC (LGT41_0012970): cyclic pyranopterin monophosphate synthase [K03637; EC 4.6.1.17]
  moaB (LGT41_0005910): molybdopterin adenylyltransferase [K03638; EC 2.7.7.75]
  moaA (LGT41_0014535): GTP 3',8-cyclase [K03639; EC 4.1.99.22]
